A KEGG organism pathway
Organism: Aureliella helgolandensis (Prokaryotes > Bacteria > Planctomycetota > Aureliella)
Genes are placed on KEGG's reference pathway by orthology. The organism may not use every step.

[Genes]
* mutS_2 (Q31a_60710): DNA mismatch repair protein MutS [K03555]
* mutL (Q31a_33200): DNA mismatch repair protein MutL [K03572]
* helD (Q31a_02500): Helicase IV [K03657; EC 5.6.2.4]
* pcrA_1 (Q31a_14360): ATP-dependent DNA helicase PcrA [K03657; EC 5.6.2.4]
* uvrD1_2 (Q31a_55570): ATP-dependent DNA helicase UvrD1 [K03657; EC 5.6.2.4]
* pcrA_2 (Q31a_59820): ATP-dependent DNA helicase PcrA [K03657; EC 5.6.2.4]
* xseA (Q31a_53730): Exodeoxyribonuclease 7 large subunit [K03601; EC 3.1.11.6]
* xseB (Q31a_55810): Exodeoxyribonuclease 7 small subunit [K03602; EC 3.1.11.6]
* recJ (Q31a_04090): Single-stranded-DNA-specific exonuclease RecJ [K07462; EC 3.1.-.-]
* ssb (Q31a_50900): Single-stranded DNA-binding protein [K03111]
* dnaE (Q31a_54330): DNA polymerase III subunit alpha [K02337; EC 2.7.7.7]
* dnaN (Q31a_00030): DNA polymerase III subunit beta [K02338; EC 2.7.7.7]
* dnaX_2 (Q31a_53800): DNA polymerase III subunit tau [K02343; EC 2.7.7.7]
* Q31a_54880: DNA polymerase III subunit delta [K02340; EC 2.7.7.7]
* dnaX_1 (Q31a_46950): DNA polymerase III subunit tau [K02341; EC 2.7.7.7]
* polC (Q31a_58090): DNA polymerase III PolC-type [K02342; EC 2.7.7.7]
* ligA (Q31a_52690): DNA ligase [K01972; EC 6.5.1.2]
* Q31a_50980: D12 class N6 adenine-specific DNA methyltransferase [K06223; EC 2.1.1.72]
* Q31a_27290: hypothetical protein [K06223; EC 2.1.1.72]

Name of this pathway: Mismatch repair - Aureliella helgolandensis
KEGG pathway ahel03430
Class: Genetic Information Processing > Replication and repair
